Organism: Panacibacter ginsenosidivorans. Proteins placed by automatic annotation (unreviewed entries).

Sub-pathway: D-ribose 5-phosphate from beta-D-ribopyranose
Step 2 of 2: ribokinase (EC 2.7.1.15). Genes: rbsK (FRZ67_04830, A0A5B8V7I9)
  D-ribose + ATP = D-ribose 5-phosphate + ADP + H(+) [RHEA:13697]

Pathway: D-ribose degradation (carbohydrate metabolism) in Panacibacter ginsenosidivorans.
